Organism: Deinococcus cellulosilyticus NBRC 106333 = KACC 11606. Proteins placed by automatic annotation (unreviewed entries).

Sub-pathway: 2-amino-4-hydroxy-6-hydroxymethyl-7,8-dihydropteridine diphosphate from 7,8-dihydroneopterin triphosphate
Step 3 of 4: dihydroneopterin aldolase (EC 4.1.2.25). Genes: DC3_48410 (A0A511N9L1)
  7,8-dihydroneopterin = 6-hydroxymethyl-7,8-dihydropterin + glycolaldehyde [RHEA:10540]

Not placed at a step:
Other members. Genes: DC3_48400 (A0A511N8N4)

Pathway: tetrahydrofolate biosynthesis (cofactor biosynthesis) in Deinococcus cellulosilyticus NBRC 106333 = KACC 11606.
